A KEGG organism pathway
Organism: Methanosarcina lacustris (Prokaryotes > Archaea > Methanobacteriota > Methanosarcina)
Derived from the reference map by orthology, which does not show that the pathway is active here.

[Reactions]
L-Tyrosine => L-Tyrosyl-tRNA(Tyr). ATP + L-Tyrosine + tRNA(Tyr) <=> AMP + Diphosphate + L-Tyrosyl-tRNA(Tyr) (R02918, EC 6.1.1.1). Catalysed by tyrosyl-tRNA synthetase: MSLAZ_2641.
L-Alanine => L-Alanyl-tRNA. ATP + L-Alanine + tRNA(Ala) <=> AMP + Diphosphate + L-Alanyl-tRNA (R03038, EC 6.1.1.7). Catalysed by alanyl-tRNA synthetase: MSLAZ_3068.
L-Arginine => L-Arginyl-tRNA(Arg). ATP + L-Arginine + tRNA(Arg) <=> AMP + Diphosphate + L-Arginyl-tRNA(Arg) (R03646, EC 6.1.1.19). Catalysed by arginyl-tRNA synthetase: MSLAZ_3121.
L-Aspartate => L-Aspartyl-tRNA(Asn). ATP + L-Aspartate + tRNA(Asn) <=> AMP + Diphosphate + L-Aspartyl-tRNA(Asn) (R03647, EC 6.1.1.23). Catalysed by nondiscriminating aspartyl-tRNA synthetase: MSLAZ_2148.
L-Asparaginyl-tRNA(Asn) => L-Aspartyl-tRNA(Asn). L-Asparaginyl-tRNA(Asn) + L-Glutamate + Orthophosphate + ADP <=> L-Aspartyl-tRNA(Asn) + L-Glutamine + ATP + H2O (R04212, EC 6.3.5.6). Catalysed by aspartyl-tRNA(Asn)/glutamyl-tRNA(Gln) amidotransferase subunit A: MSLAZ_0137; aspartyl-tRNA(Asn)/glutamyl-tRNA(Gln) amidotransferase subunit B: MSLAZ_0138; aspartyl-tRNA(Asn)/glutamyl-tRNA(Gln) amidotransferase subunit C: MSLAZ_0136.
L-Cysteine => L-Cysteinyl-tRNA(Cys). ATP + L-Cysteine + tRNA(Cys) <=> AMP + Diphosphate + L-Cysteinyl-tRNA(Cys) (R03650, EC 6.1.1.16). Catalysed by cysteinyl-tRNA synthetase: MSLAZ_2160.
Glutaminyl-tRNA => L-Glutamyl-tRNA(Gln). Glutaminyl-tRNA + L-Glutamate + Orthophosphate + ADP <=> L-Glutamyl-tRNA(Gln) + L-Glutamine + ATP + H2O (R03905, EC 6.3.5.7). Catalysed by aspartyl-tRNA(Asn)/glutamyl-tRNA(Gln) amidotransferase subunit A: MSLAZ_0137; aspartyl-tRNA(Asn)/glutamyl-tRNA(Gln) amidotransferase subunit B: MSLAZ_0138; aspartyl-tRNA(Asn)/glutamyl-tRNA(Gln) amidotransferase subunit C: MSLAZ_0136; glutamyl-tRNA(Gln) amidotransferase subunit E: MSLAZ_1608; glutamyl-tRNA(Gln) amidotransferase subunit D: MSLAZ_1000.
Glycine => Glycyl-tRNA(Gly). ATP + Glycine + tRNA(Gly) <=> AMP + Diphosphate + Glycyl-tRNA(Gly) (R03654, EC 6.1.1.14). Catalysed by glycyl-tRNA synthetase: MSLAZ_3159.
L-Histidine => L-Histidyl-tRNA(His). ATP + L-Histidine + tRNA(His) <=> AMP + Diphosphate + L-Histidyl-tRNA(His) (R03655, EC 6.1.1.21). Catalysed by histidyl-tRNA synthetase: MSLAZ_2490.
L-Isoleucine => L-Isoleucyl-tRNA(Ile). ATP + L-Isoleucine + tRNA(Ile) <=> AMP + Diphosphate + L-Isoleucyl-tRNA(Ile) (R03656, EC 6.1.1.5). Catalysed by isoleucyl-tRNA synthetase: MSLAZ_1132.
L-Leucine => L-Leucyl-tRNA. ATP + L-Leucine + tRNA(Leu) <=> AMP + Diphosphate + L-Leucyl-tRNA (R03657, EC 6.1.1.4). Catalysed by leucyl-tRNA synthetase: MSLAZ_1375.
L-Lysine => L-Lysyl-tRNA. ATP + L-Lysine + tRNA(Lys) <=> AMP + Diphosphate + L-Lysyl-tRNA (R03658, EC 6.1.1.6). Catalysed by lysyl-tRNA synthetase, class I: MSLAZ_0293; lysyl-tRNA synthetase, class II: MSLAZ_1318.
L-Methionine => L-Methionyl-tRNA. ATP + L-Methionine + tRNA(Met) <=> AMP + Diphosphate + L-Methionyl-tRNA (R03659, EC 6.1.1.10). Catalysed by methionyl-tRNA synthetase: MSLAZ_0516.
L-Phenylalanine => L-Phenylalanyl-tRNA(Phe). ATP + L-Phenylalanine + tRNA(Phe) <=> AMP + Diphosphate + L-Phenylalanyl-tRNA(Phe) (R03660, EC 6.1.1.20). Catalysed by phenylalanyl-tRNA synthetase alpha chain: MSLAZ_3077; phenylalanyl-tRNA synthetase beta chain: MSLAZ_1976.
L-Proline => L-Prolyl-tRNA(Pro). ATP + L-Proline + tRNA(Pro) <=> AMP + Diphosphate + L-Prolyl-tRNA(Pro) (R03661, EC 6.1.1.15). Catalysed by prolyl-tRNA synthetase: MSLAZ_0627.
L-Serine => L-Seryl-tRNA(Ser). ATP + L-Serine + tRNA(Ser) <=> AMP + Diphosphate + L-Seryl-tRNA(Ser) (R03662, EC 6.1.1.11). Catalysed by seryl-tRNA synthetase: MSLAZ_0514.
L-Threonine => L-Threonyl-tRNA(Thr). ATP + L-Threonine + tRNA(Thr) <=> AMP + Diphosphate + L-Threonyl-tRNA(Thr) (R03663, EC 6.1.1.3). Catalysed by threonyl-tRNA synthetase: MSLAZ_1537.
L-Tryptophan => L-Tryptophanyl-tRNA(Trp). ATP + L-Tryptophan + tRNA(Trp) <=> AMP + Diphosphate + L-Tryptophanyl-tRNA(Trp) (R03664, EC 6.1.1.2). Catalysed by tryptophanyl-tRNA synthetase: MSLAZ_3076.
L-Valine => L-Valyl-tRNA(Val). ATP + L-Valine + tRNA(Val) <=> AMP + Diphosphate + L-Valyl-tRNA(Val) (R03665, EC 6.1.1.9). Catalysed by valyl-tRNA synthetase: MSLAZ_2063.
L-Aspartate => L-Aspartyl-tRNA(Asp). tRNA(Asp) + L-Aspartate + ATP <=> L-Aspartyl-tRNA(Asp) + Diphosphate + AMP (R05577, EC 6.1.1.23). Catalysed by nondiscriminating aspartyl-tRNA synthetase: MSLAZ_2148.
L-Glutamate => L-Glutamyl-tRNA(Glu). tRNA(Glu) + L-Glutamate + ATP <=> L-Glutamyl-tRNA(Glu) + Diphosphate + AMP (R05578, EC 6.1.1.17). Catalysed by glutamyl-tRNA synthetase: MSLAZ_0324.
L-Serine => L-Seryl-tRNA(Sec). ATP + L-Serine + tRNA(Sec) <=> AMP + Diphosphate + L-Seryl-tRNA(Sec) (R08218, EC 6.1.1.11). Catalysed by seryl-tRNA synthetase: MSLAZ_0514.
O-Phospho-L-serine => O-Phosphoseryl-tRNA(Cys). O-Phospho-L-serine + tRNA(Cys) + ATP <=> O-Phosphoseryl-tRNA(Cys) + Diphosphate + AMP (R08576, EC 6.1.1.27). Catalysed by O-phosphoseryl-tRNA synthetase: MSLAZ_3154.
O-Phosphoseryl-tRNA(Cys) => L-Cysteinyl-tRNA(Cys). O-Phosphoseryl-tRNA(Cys) + Hydrogen sulfide <=> L-Cysteinyl-tRNA(Cys) + Orthophosphate (R08577, EC 2.5.1.73). Catalysed by Sep-tRNA:Cys-tRNA synthetase: MSLAZ_0389.
L-Pyrrolysine => L-Pyrrolysyl-tRNA(Pyl). ATP + L-Pyrrolysine + tRNA(Pyl) <=> AMP + Diphosphate + L-Pyrrolysyl-tRNA(Pyl) (R08578, EC 6.1.1.26). Catalysed by pyrrolysyl-tRNA synthetase: MSLAZ_3211.

[Other genes on the map]
MSLAZ_3250: tRNA-Ala [K14218]
MSLAZ_3255: tRNA-Ala [K14218]
MSLAZ_3273: tRNA-Ala [K14218]
MSLAZ_3252: tRNA-Arg [K14219]
MSLAZ_3274: tRNA-Arg [K14219]
MSLAZ_3283: tRNA-Arg [K14219]
MSLAZ_3284: tRNA-Arg [K14219]
MSLAZ_3285: tRNA-Arg [K14219]
MSLAZ_3241: tRNA-Asn [K14220]
MSLAZ_3243: tRNA-Asn [K14220]
MSLAZ_3232: tRNA-Asp [K14221]
MSLAZ_3226: tRNA-Cys [K14222]
MSLAZ_3227: tRNA-Cys [K14222]
MSLAZ_3260: tRNA-Cys [K14222]
MSLAZ_3259: tRNA-Gln [K14223]
MSLAZ_3286: tRNA-Gln [K14223]
MSLAZ_3248: tRNA-Glu [K14224]
MSLAZ_3249: tRNA-Glu [K14224]
MSLAZ_3282: tRNA-Glu [K14224]
MSLAZ_3237: tRNA-Gly [K14225]
MSLAZ_3267: tRNA-Gly [K14225]
MSLAZ_3270: tRNA-Gly [K14225]
MSLAZ_3280: tRNA-Gly [K14225]
MSLAZ_3253: tRNA-His [K14226]
MSLAZ_3271: tRNA-Ile [K14227]
MSLAZ_3272: tRNA-Ile [K14227]
MSLAZ_3245: tRNA-Leu [K14228]
MSLAZ_3246: tRNA-Leu [K14228]
MSLAZ_3258: tRNA-Leu [K14228]
MSLAZ_3261: tRNA-Leu [K14228]
MSLAZ_3262: tRNA-Leu [K14228]
MSLAZ_3264: pseudogene [K14228]
MSLAZ_3281: tRNA-Leu [K14228]
MSLAZ_3247: tRNA-Lys [K14229]
MSLAZ_3287: tRNA-Lys [K14229]
MSLAZ_3228: tRNA-Met [K14230]
MSLAZ_3229: tRNA-Met [K14230]
MSLAZ_3242: tRNA-Met [K14230]
MSLAZ_3278: tRNA-Met [K14230]
MSLAZ_3266: tRNA-Phe [K14231]
MSLAZ_3269: tRNA-Phe [K14231]
MSLAZ_3234: tRNA-Pro [K14232]
MSLAZ_3235: tRNA-Pro [K14232]
MSLAZ_3238: pseudogene [K14232]
MSLAZ_3239: tRNA-Ser [K14233]
MSLAZ_3240: tRNA-Ser [K14233]
MSLAZ_3244: tRNA-Ser [K14233]
MSLAZ_3251: tRNA-Ser [K14233]
MSLAZ_3230: tRNA-Thr [K14234]
MSLAZ_3236: tRNA-Thr [K14234]
MSLAZ_3279: tRNA-Thr [K14234]
MSLAZ_3231: tRNA-Tyr [K14236]
MSLAZ_3233: tRNA-Val [K14237]
MSLAZ_3263: tRNA-Val [K14237]
MSLAZ_3265: tRNA-Val [K14237]
MSLAZ_3268: tRNA-Val [K14237]

[Compounds on the reference map, across all species]
L-Glutamate; Glycine; L-Alanine; L-Lysine; L-Aspartate; L-Arginine; L-Glutamine; L-Serine; L-Methionine; L-Tryptophan; L-Phenylalanine; L-Tyrosine; L-Cysteine; Tetrahydrofolate; L-Leucine; L-Histidine; L-Proline; L-Asparagine; L-Valine; L-Threonine; 10-Formyltetrahydrofolate; L-Isoleucine; L-Alanyl-tRNA; O-Phospho-L-serine; L-Lysyl-tRNA; L-Leucyl-tRNA; L-Arginyl-tRNA(Arg); Glutaminyl-tRNA; Glycyl-tRNA(Gly); L-Methionyl-tRNA; L-Seryl-tRNA(Ser); L-Valyl-tRNA(Val); L-Prolyl-tRNA(Pro); L-Tyrosyl-tRNA(Tyr); L-Aspartyl-tRNA(Asp); L-Glutamyl-tRNA(Glu); L-Histidyl-tRNA(His); L-Threonyl-tRNA(Thr); L-Cysteinyl-tRNA(Cys); L-Isoleucyl-tRNA(Ile); N-Formylmethionyl-tRNA; L-Asparaginyl-tRNA(Asn); L-Phenylalanyl-tRNA(Phe); L-Tryptophanyl-tRNA(Trp); L-Glutamyl-tRNA(Gln); L-Aspartyl-tRNA(Asn); L-Seryl-tRNA(Sec); L-Selenocysteinyl-tRNA(Sec); L-Pyrrolysine; O-Phosphoseryl-tRNA(Sec); O-Phosphoseryl-tRNA(Cys); L-Pyrrolysyl-tRNA(Pyl)

Name of this pathway: Aminoacyl-tRNA biosynthesis - Methanosarcina lacustris
KEGG pathway mls00970
Class: Genetic Information Processing > Translation

[Related pathways]
Alanine, aspartate and glutamate metabolism; Glycine, serine and threonine metabolism; Cysteine and methionine metabolism; Valine, leucine and isoleucine biosynthesis; Lysine biosynthesis; Arginine and proline metabolism; Histidine metabolism; Tryptophan metabolism; Phenylalanine, tyrosine and tryptophan biosynthesis
